# Pentose and glucuronate interconversions - Acetobacter pasteurianus IFO 3283-07
KEGG pathway apu00040
Organism: Acetobacter pasteurianus IFO 3283-07 (Prokaryotes > Bacteria > Alphaproteobacteria > Acetobacter)
Derived from the reference map by orthology, which does not show that the pathway is active here.
Class: Metabolism > Carbohydrate metabolism

## Reactions
  UDP-glucose <=> UDP-glucuronate. UDP-glucose + H2O + 2 NAD+ <=> UDP-glucuronate + 2 NADH + 2 H+ (R00286, EC 1.1.1.22). Catalysed by UDPglucose 6-dehydrogenase: APA07_17690.
  D-Glucose 1-phosphate => UDP-glucose. UTP + D-Glucose 1-phosphate <=> Diphosphate + UDP-glucose (R00289, EC 2.7.7.9). Catalysed by UTP--glucose-1-phosphate uridylyltransferase: APA07_11170.
  D-Fructuronate <=> D-Mannonate. D-Mannonate + NAD+ <=> D-Fructuronate + NADH + H+ (R02454, EC 1.1.1.57). Catalysed by fructuronate reductase: APA07_40070.
  D-Ribulose 5-phosphate <=> D-Xylulose 5-phosphate (R01529, EC 5.1.3.1). Catalysed by ribulose-phosphate 3-epimerase: APA07_08750.

## Compounds on the reference map, across all species
Pyruvate; 2-Oxoglutarate; UDP-glucose; D-Glucose 1-phosphate; Glycerone phosphate; Glycerol; UDP-glucuronate; D-Xylose; D-Glucuronate; D-Ribulose 5-phosphate; 2-Dehydro-3-deoxy-D-gluconate; D-Arabinose; D-Xylulose 5-phosphate; L-Arabinose; Glycolaldehyde; D-Ribulose; D-Xylulose; L-Xylulose; D-Galacturonate; Xylitol; 2,5-Dioxopentanoate; Pectate; Ribitol; D-Lyxose; D-Xylonate; L-Ribulose; D-Mannonate; L-Arabitol; D-Tagaturonate; 3-Dehydro-L-gulonate; Pectin; CDP-ribitol; L-Gulonate; D-Altronate; D-Fructuronate; D-Ribitol 5-phosphate; L-Ribulose 5-phosphate; L-Lyxose; D-Arabitol; D-Xylonolactone; Digalacturonate; L-Glyceraldehyde; D-Xylono-1,4-lactone; beta-D-Glucuronoside; L-Xylulose 5-phosphate; 2-Dehydro-3-deoxy-D-xylonate; 5-Dehydro-4-deoxy-D-glucuronate; (4S)-4,6-Dihydroxy-2,5-dioxohexanoate; (4R,5S)-4,5,6-Trihydroxy-2,3-dioxohexanoate; D-Glucuronate 1-phosphate; L-Xylonate; L-Lyxonate; 4-(4-Deoxy-alpha-D-gluc-4-enuronosyl)-D-galacturonate; L-Xylulose 1-phosphate; 3-Dehydro-L-gulonate 6-phosphate; L-Galactonate; 2-Dehydro-3-deoxy-L-galactonate; D-Ribulose 1-phosphate; 4-Deoxy-L-threo-hex-4-enopyranuronate

## Related pathways
  Glycolysis / Gluconeogenesis; Citrate cycle (TCA cycle); Pentose phosphate pathway; Galactose metabolism; Ascorbate and aldarate metabolism; Amino sugar and nucleotide sugar metabolism; Glycerolipid metabolism; Inositol phosphate metabolism; Riboflavin metabolism
